EMBL GEMs Pricia antarctica DSM 23421: Glyoxylate and dicarboxylate metabolism
Organism: Pricia antarctica DSM 23421
4 reactions and 3 genes.
The model file names no subsystems; reactions are grouped by the subsystem or pathway that their identifiers have in BiGG, VMH, KEGG or MetaCyc, so a group may be only a fragment of its pathway.

- Formate [cytosol] + 2 Ferricytochrome c6 [periplasm] → CO2 [cytosol] + H+ [cytosol] + 2 Ferrocytochrome c6 [periplasm]. Formate Dehydrogenase (ferrocytochrome c6) (periplasm), no gene assigned.
- Glycolate + O2 → Glyoxylate + Hydrogen peroxide in the cytosol. Glycolate oxidase (EC 1.1.3.15), encoded by WP_091874151.1.
- Glyoxylate + H2O + NAD+ → 2 H+ + NADH + Oxalate in the cytosol. Glyoxylate oxidase, encoded by WP_091871867.1.
- Glycine + H2O + O2 → Glyoxylate + Hydrogen peroxide + Ammonium in the cytosol. Glycine oxidase (EC 1.4.3.19, 1.4.3.3), encoded by WP_091866466.1.